Nitrotoluene degradation - Streptomyces fungicidicus
KEGG pathway sfug00633
Organism: Streptomyces fungicidicus (Prokaryotes > Bacteria > Actinomycetota > Streptomyces)
The steps and any description are KEGG's general ones. This genome's genes are matched to them by orthology.
Only part of this genome's gene assignments is listed here.
Class: Metabolism > Xenobiotics biodegradation and metabolism

[Reactions]
* 2,4-Diamino-6-nitrotoluene <=> 2,4-Diamino-6-hydroxylaminotoluene (R08034, EC 1.12.99.6). Catalysed by hydrogenase small subunit: CNQ36_32905.
